A KEGG organism pathway
Organism: Marinovum algicola (Prokaryotes > Bacteria > Alphaproteobacteria > Marinovum)
Projected from a reference pathway through KEGG orthologs, so not all of it need apply to this organism.

[Reaction sequence 1 (genes listed for only part of it)]
1. D-Glucose 1-phosphate => UDP-glucose. UTP + D-Glucose 1-phosphate <=> Diphosphate + UDP-glucose (R00289, EC 2.7.7.9). Catalysed by UTP--glucose-1-phosphate uridylyltransferase: MALG_05038, MALG_03183.
2. UDP-glucose => Amylose. Reaction R00292. No gene is listed for this step.
3. From the substrate of step 1: D-Glucose 1-phosphate => ADP-glucose. ATP + D-Glucose 1-phosphate <=> Diphosphate + ADP-glucose (R00948, EC 2.7.7.27). Catalysed by glucose-1-phosphate adenylyltransferase: MALG_01980.
4. ADP-glucose => Amylose. ADP-glucose + Amylose <=> ADP + Amylose (R02421, EC 2.4.1.21). Catalysed by starch synthase: MALG_01981.
5. Amylose <=> Starch (R02110, EC 2.4.1.18). Catalysed by 1,4-alpha-glucan branching enzyme: MALG_01979.

[Reaction sequence 2]
1. Starch => D-Glucose 1-phosphate. Starch + Orthophosphate <=> Amylose + D-Glucose 1-phosphate (R02111, EC 2.4.1.1). Catalysed by glycogen phosphorylase: MALG_01978; 4-alpha-glucanotransferase: MALG_01983.
2. D-Glucose 1-phosphate <=> D-Glucose 6-phosphate (R08639, EC 5.4.2.2). Catalysed by phosphoglucomutase: MALG_01984.

[Further reactions]
* Starch => Maltodextrin. Starch + n H2O <=> (n+1) Maltodextrin (R11261, EC 3.2.1.68). Catalysed by isoamylase: MALG_01982.
* D-Glucose => D-Glucose 6-phosphate. ATP + D-Glucose <=> ADP + D-Glucose 6-phosphate (R00299, EC 2.7.1.2). Catalysed by glucokinase: MALG_01800.
* D-Glucose 6-phosphate <=> D-Fructose 6-phosphate (R00771, EC 5.3.1.9). Catalysed by glucose-6-phosphate isomerase: MALG_02074; glucose-6-phosphate isomerase, archaeal: MALG_04928.
* Cellobiose => D-Glucose. Cellobiose + H2O <=> 2 D-Glucose (R00306, EC 3.2.1.21). Catalysed by beta-glucosidase: MALG_02837.
* Cellodextrin => Cellobiose + D-Glucose. Cellodextrin + (n-2) H2O <=> (n-2) D-Glucose + Cellobiose (R02887, EC 3.2.1.21). Catalysed by beta-glucosidase: MALG_02837.
* Maltose => D-Glucose. Maltose + H2O <=> 2 D-Glucose (R00028, EC 3.2.1.20). Catalysed by alpha-glucosidase: MALG_00051, MALG_01795.
* Maltose => D-Glucose + Amylose. Amylose + n D-Glucose <=> n Maltose (R05196, EC 2.4.1.25). Catalysed by 4-alpha-glucanotransferase: MALG_01983.
* Sucrose => D-Glucose + D-Fructose. Sucrose + H2O <=> D-Fructose + D-Glucose (R00801, EC 3.2.1.20, 3.2.1.26). Catalysed by alpha-glucosidase: MALG_00051, MALG_01795; beta-fructofuranosidase: MALG_00815.
* D-Fructose => D-Fructose 6-phosphate. ATP + D-Fructose <=> ADP + D-Fructose 6-phosphate (R00760, EC 2.7.1.4). Catalysed by fructokinase: MALG_02643.
* Sucrose <=> D-Fructose + D-Glucose 1-phosphate. Sucrose + Orthophosphate <=> D-Fructose + D-Glucose 1-phosphate (R00803, EC 2.4.1.7). Catalysed by sucrose phosphorylase: MALG_02976.
* Sucrose 6-phosphate => D-Fructose + D-Glucose 6-phosphate. Sucrose 6-phosphate + H2O <=> D-Fructose + D-Glucose 6-phosphate (R03921, EC 3.2.1.26). Catalysed by beta-fructofuranosidase: MALG_00815.
* beta-D-Glucoside => D-Glucose. beta-D-Glucoside + H2O <=> D-Glucose + ROH (R03527, EC 3.2.1.21). Catalysed by beta-glucosidase: MALG_02837.

Name of this pathway: Starch and sucrose metabolism - Marinovum algicola
KEGG pathway malg00500
Class: Metabolism > Carbohydrate metabolism

[Modules complete in this genome]
* Glycogen biosynthesis, glucose-1P => glycogen/starch (M00854)
